Vesicle trafficking > post-Golgi trafficking > clathrin coated vesicle (CCV) machinery > AP-4 vacuole cargo adaptor complex > large subunit beta (AP4B)
Sorghum bicolor, MapMan bin assignment (PLAZA 5.0)

Identifier: 22.3.1.5.2
Parent bin: Vesicle trafficking > post-Golgi trafficking > clathrin coated vesicle (CCV) machinery > AP-4 vacuole cargo adaptor complex

Genes assigned to this bin (1):
- LOC8054914 (beta-adaptin-like protein A)
